Citrobacter_sedlakii_119_SEED_model (linsalrob/PyFBA): Nicotinate and nicotinamide metabolism
Organism: Citrobacter sedlakii
15 reactions.
The model file names no subsystems; reactions are grouped by the subsystem or pathway that their identifiers have in BiGG, VMH, KEGG or MetaCyc, so a group may be only a fragment of its pathway.

1. NADPH:NAD+ oxidoreductase (B-specific), EC 1.6.1.2
   NAD + NADPH <=> NADP + NADH  (cytosol)
   Genes: unknown gene

2. ATP:NAD+ 2'-phosphotransferase, EC 2.7.1.23
   ATP + NAD <=> NADP + ADP  (cytosol)
   Genes: unknown gene

3. L-aspartate oxidase, EC 1.4.3.16
   L-Aspartate + O2 => H+ + Iminoaspartate + H2O2  (cytosol)
   Genes: unknown gene

4. quinolinate synthase, EC 2.5.1.72
   Iminoaspartate + Glycerone-phosphate => Quinolinate + H+ + 2 H2O + Phosphate  (cytosol)
   Genes: unknown gene

5. Nicotinate-nucleotide:pyrophosphate phosphoribosyltransferase, EC 2.4.2.19
   Quinolinate + 2 H+ + PRPP => CO2 + Nicotinate ribonucleotide + PPi  (cytosol)
   Genes: unknown gene

6. ATP:nicotinamide-nucleotide adenylyltransferase, EC 2.7.7.1
   ATP + Nicotinate ribonucleotide <=> PPi + Deamido-NAD  (cytosol)
   Genes: unknown gene

7. Deamino-NAD+:ammonia ligase (AMP-forming), EC 6.3.1.5
   ATP + NH3 + Deamido-NAD => AMP + NAD + PPi  (cytosol)
   Genes: unknown gene

8. Nicotinate D-ribonucleotide phosphohydrolase, EC 3.1.3.5
   H2O + Nicotinate ribonucleotide => Nicotinate D-ribonucleoside + H+ + Phosphate  (cytosol)
   Genes: unknown gene

9. Nicotinate D-ribonucleoside:orthophosphate ribosyltransferase, EC 2.4.2.1
   Nicotinate D-ribonucleoside + Phosphate <=> Ribose 1-phosphate + Niacin  (cytosol)
   Genes: unknown gene

10. Nicotinate D-ribonucleotide:pyrophosphate phosphoribosyltransferase, EC 2.4.2.11
   Nicotinate ribonucleotide + PPi <=> H+ + Niacin + PRPP  (cytosol)
   Genes: unknown gene

11. N-Ribosylnicotinamide:orthophosphate ribosyltransferase, EC 2.4.2.1
   Phosphate + N-Ribosylnicotinamide <=> Ribose 1-phosphate + Nicotinamide  (cytosol)
   Genes: unknown gene

12. Nicotinamide amidohydrolase, EC 3.5.1.19
   Nicotinamide + H2O => NH3 + Niacin  (cytosol)
   Genes: unknown gene

13. Nicotinamide ribonucleotide phosphohydrolase, EC 3.1.3.5
   Nicotinamide ribonucleotide + H2O => H+ + Phosphate + N-Ribosylnicotinamide  (cytosol)
   Genes: unknown gene

14. ATP:N-ribosylnicotinamide 5'-phosphotransferase, EC 2.7.1.22
   ATP + N-Ribosylnicotinamide <=> Nicotinamide ribonucleotide + ADP  (cytosol)
   Genes: unknown gene

15. ATP:nicotinamide-nucleotide adenylyltransferase, EC 2.7.7.1
   Nicotinamide ribonucleotide + ATP <=> NAD + PPi  (cytosol)
   Genes: unknown gene